3,8-divinyl-chlorophyllide a biosynthesis I (aerobic, light-dependent)

Organism: Cicer arietinum ICC4958
Source: Carietinum_icc4958Cyc enzyme list, placed on PMN pathways by enzyme name (computationally predicted pathway/genome database)

Reaction steps:
1. uroporphyrinogen-III + 4 H+ => coproporphyrinogen III + 4 CO2 (EC 4.1.1.37; UROGENDECARBOX-RXN)
   enzyme: uroporphyrinogen decarboxylase, encoded by Ca_13220, Ca_01795
2. coproporphyrinogen III + dioxygen + 2 H+ => protoporphyrinogen IX + 2 CO2 + 2 H2O (EC 1.3.3.3; RXN0-1461)
   enzyme: coproporphyrinogen III oxidase, encoded by Ca_03215
3. protoporphyrinogen IX + 3 dioxygen => protoporphyrin IX + 3 hydrogen peroxide (EC 1.3.3.4; PROTOPORGENOXI-RXN)
   enzyme: protoporphyrinogen oxidase, encoded by Ca_25725, Ca_08208, Ca_28747, Ca_16992
4. ATP + protoporphyrin IX + Mg2+ + H2O => 3 H+ + Mg-protoporphyrin + phosphate + ADP (EC 6.6.1.1; RXN1F-20)
   enzyme: magnesium chelatase, encoded by Ca_13337, Ca_02399, Ca_16842, Ca_11238
5. S-adenosyl-L-methionine + Mg-protoporphyrin => S-adenosyl-L-homocysteine + magnesium-protoporphyrin IX 13-monomethyl ester (EC 2.1.1.11; RXN-MG-PROTOPORPHYRIN-METHYLESTER-SYN)
   enzyme: S-adenosyl-L-methionine:Mg-protoporphyrin IX methyltransferase, encoded by Ca_14031
6. magnesium-protoporphyrin IX 13-monomethyl ester + dioxygen + NADPH + H+ => 131-hydroxy-magnesium-protoporphyrin IX 13-monomethyl ester + NADP+ + H2O (EC 1.14.13.81; RXN-5282)
   enzyme: magnesium-protoporphyrin-IX 13-monomethyl ester,NADPH:oxygen monooxygenase, encoded by Ca_13190, Ca_06975
7. 131-hydroxy-magnesium-protoporphyrin IX 13-monomethyl ester + NADPH + H+ + dioxygen => 131-oxo-magnesium-protoporphyrin IX 13-monomethyl ester + NADP+ + 2 H2O (EC 1.14.13.81; RXN-5283)
   enzyme: 131-hydroxy-magnesium-protoporphyrin IX 13-monomethyl ester 13-dehydrogenase, encoded by Ca_13190, Ca_06975
8. 131-oxo-magnesium-protoporphyrin IX 13-monomethyl ester + dioxygen + NADPH => 3,8-divinyl protochlorophyllide a + NADP+ + 2 H2O (EC 1.14.13.81; RXN-5284)
   enzyme: 131-oxo-magnesium-protoporphyrin IX 13-monomethyl ester dehydrogenase, encoded by Ca_13190, Ca_06975
9. 3,8-divinyl protochlorophyllide a + NADPH + H+ + hν => NADP+ + 3,8-divinyl chlorophyllide a (EC 1.3.1.33; RXN-5285)
   no enzyme is linked to this step in the database

Genes (14): Ca_13220, Ca_01795, Ca_03215, Ca_25725, Ca_08208, Ca_28747, Ca_16992, Ca_13337, Ca_02399, Ca_16842, Ca_11238, Ca_14031, Ca_13190, Ca_06975

Identifier: CHLOROPHYLL-SYN
Synonyms: light-dependent aerobic 3,8-divinyl-chlorophyllide a biosynthesis I; light-dependent aerobic chlorophyllide a biosynthesis I
Pathway class: Chlorophyllide a Biosynthesis
Linked pathways: chlorophyllide a -> chlorophyll a biosynthesis I; uroporphyrinogen-III -> tetrapyrrole biosynthesis I (from glutamate)
Evidence in the reference record: computational, experimental
References: PMID 1392602, 7889936, 20127142, 8616232

Summary (from the reference record of this pathway):
General Information: Chlorophyll is a green photosynthetic pigment found in photosynthetic plants, algae, and bacteria. Its name is derived from ancient Greek: chloros = green and phyllon = leaf. Chlorophyll absorbs mostly in the blue and, to a lesser extent, red portions of the electromagnetic spectrum, hence its intense green color. There are several variants of chlorophyll (for example, see chlorophyll cycle for the biosynthesis of chlorophyll b and bacteriochlorophyll a biosynthesis for the biosynthesis of bacteriochlorophyll a). T This pathway describes the formation of chlorophyllide a, an important intermediate in the biosynthesis of all chlorophylls. About This Pathway The biosynthetic pathway of chlorophylls begins with the condensation of eight molecules of 5-aminolevulinate (ALA, originating from L-glutamate) to uroporphyrinogen-III, the first cyclic tetrapyrrole (see tetrapyrrole biosynthesis I (from glutamate)). This compound is then sequentially converted to protoporphyrin IX, which is the branch-point intermediate to hemes and chlorophylls. The incorporation of Mg2+ into protoporphyrin IX occurs at the next step, resulting in the formation of Mg-protoporphyrin (MgP). A methyl transferase subsequently converts MgP into magnesium-protoporphyrin IX 13-monomethyl ester (MgPMME), which is the substrate for a cyclase reaction, involving molecular oxygen. The cyclase forms 3,8-divinyl protochlorophyllide a, an intermediate that contains a fifth ring (ring E), characteristic of all chlorophylls. Finally, a combined action by 3,8-divinyl protochlorophyllide a 8-vinyl-reductase (NADPH) and protochlorophyllide oxidoreductase results in the light-dependent formation of chlorophyllide a. This biosynthetic pathway, which occurs in all aerobic photosynthetic organisms, has been described through genetic analysis of bacterial mutants and in vitro reconstitution of individual reactions [PMID 9442890, 12242396, 14617630].
